Metabolism of xenobiotics by cytochrome P450 - Anopheles stephensi (Asian malaria mosquito)
KEGG pathway aste00980
Organism: Anopheles stephensi (Asian malaria mosquito) (Eukaryotes > Animals > Insects > Diptera)
Projected from a reference pathway through KEGG orthologs, so not all of it need apply to this organism.
Class: Metabolism > Xenobiotics biodegradation and metabolism

Reactions:
  (1R,2S)-Naphthalene 1,2-oxide => (1R)-Hydroxy-(2R)-glutathionyl-1,2-dihydronaphthalene. (1R,2S)-Naphthalene 1,2-oxide + Glutathione <=> (1R)-Hydroxy-(2R)-glutathionyl-1,2-dihydronaphthalene (R07002, EC 2.5.1.18). Catalysed by glutathione S-transferase: 118502999, 118503000, GstD11 (118503001), 118503002, 118503003, 118503004, 118503123, 118503124, 118503126, 118503127, 118503128, 118503895, 118504242, 118506978, 118510034, 118510840, 118512550, 118512551, 118512552, 118512553, 118512554, 118512555, 118512907, 118512913, 118513164, 118513198, gfzf (118514783), 118516655, 118517494; prostaglandin-H2 D-isomerase / glutathione transferase: GstS1 (118507916).
  1,2-Dihydronaphthalene-1,2-diol => Naphthalene-1,2-diol. 1,2-Dihydronaphthalene-1,2-diol + NADP+ <=> Naphthalene-1,2-diol + NADPH + H+ (R07015, EC 1.3.1.20). Catalysed by dihydrodiol dehydrogenase / D-xylose 1-dehydrogenase (NADP): 118512038, 118512580.
  (1S,2R)-Naphthalene 1,2-oxide => (1R)-Glutathionyl-(2R)-hydroxy-1,2-dihydronaphthalene. (1S,2R)-Naphthalene 1,2-oxide + Glutathione <=> (1R)-Glutathionyl-(2R)-hydroxy-1,2-dihydronaphthalene (R07003, EC 2.5.1.18). Catalysed by glutathione S-transferase: 118502999, 118503000, GstD11, 118503002, 118503003, 118503004, 118503123, 118503124, 118503126, 118503127, 118503128, 118503895, 118504242, 118506978, 118510034, 118510840, 118512550, 118512551, 118512552, 118512553, 118512554, 118512555, 118512907, 118512913, 118513164, 118513198, gfzf, 118516655, 118517494; prostaglandin-H2 D-isomerase / glutathione transferase: GstS1.
  (1S,2R)-Naphthalene 1,2-oxide => (1S)-Hydroxy-(2S)-glutathionyl-1,2-dihydronaphthalene. (1S,2R)-Naphthalene 1,2-oxide + Glutathione <=> (1S)-Hydroxy-(2S)-glutathionyl-1,2-dihydronaphthalene (R07004, EC 2.5.1.18). Catalysed by glutathione S-transferase: 118502999, 118503000, GstD11, 118503002, 118503003, 118503004, 118503123, 118503124, 118503126, 118503127, 118503128, 118503895, 118504242, 118506978, 118510034, 118510840, 118512550, 118512551, 118512552, 118512553, 118512554, 118512555, 118512907, 118512913, 118513164, 118513198, gfzf, 118516655, 118517494; prostaglandin-H2 D-isomerase / glutathione transferase: GstS1.
  1-Nitronaphthalene-7,8-oxide => 1-Nitro-7-hydroxy-8-glutathionyl-7,8-dihydronaphthalene. 1-Nitronaphthalene-7,8-oxide + Glutathione <=> 1-Nitro-7-hydroxy-8-glutathionyl-7,8-dihydronaphthalene (R07023, EC 2.5.1.18). Catalysed by glutathione S-transferase: 118502999, 118503000, GstD11, 118503002, 118503003, 118503004, 118503123, 118503124, 118503126, 118503127, 118503128, 118503895, 118504242, 118506978, 118510034, 118510840, 118512550, 118512551, 118512552, 118512553, 118512554, 118512555, 118512907, 118512913, 118513164, 118513198, gfzf, 118516655, 118517494; prostaglandin-H2 D-isomerase / glutathione transferase: GstS1.
  1-Nitronaphthalene-7,8-oxide => 1-Nitro-7-glutathionyl-8-hydroxy-7,8-dihydronaphthalene. 1-Nitronaphthalene-7,8-oxide + Glutathione <=> 1-Nitro-7-glutathionyl-8-hydroxy-7,8-dihydronaphthalene (R07024, EC 2.5.1.18). Catalysed by glutathione S-transferase: 118502999, 118503000, GstD11, 118503002, 118503003, 118503004, 118503123, 118503124, 118503126, 118503127, 118503128, 118503895, 118504242, 118506978, 118510034, 118510840, 118512550, 118512551, 118512552, 118512553, 118512554, 118512555, 118512907, 118512913, 118513164, 118513198, gfzf, 118516655, 118517494; prostaglandin-H2 D-isomerase / glutathione transferase: GstS1.
  1-Nitronaphthalene-5,6-oxide => 1-Nitro-5-hydroxy-6-glutathionyl-5,6-dihydronaphthalene. 1-Nitronaphthalene-5,6-oxide + Glutathione <=> 1-Nitro-5-hydroxy-6-glutathionyl-5,6-dihydronaphthalene (R07025, EC 2.5.1.18). Catalysed by glutathione S-transferase: 118502999, 118503000, GstD11, 118503002, 118503003, 118503004, 118503123, 118503124, 118503126, 118503127, 118503128, 118503895, 118504242, 118506978, 118510034, 118510840, 118512550, 118512551, 118512552, 118512553, 118512554, 118512555, 118512907, 118512913, 118513164, 118513198, gfzf, 118516655, 118517494; prostaglandin-H2 D-isomerase / glutathione transferase: GstS1.
  1-Nitronaphthalene-5,6-oxide => 1-Nitro-5-glutathionyl-6-hydroxy-5,6-dihydronaphthalene. 1-Nitronaphthalene-5,6-oxide + Glutathione <=> 1-Nitro-5-glutathionyl-6-hydroxy-5,6-dihydronaphthalene (R07026, EC 2.5.1.18). Catalysed by glutathione S-transferase: 118502999, 118503000, GstD11, 118503002, 118503003, 118503004, 118503123, 118503124, 118503126, 118503127, 118503128, 118503895, 118504242, 118506978, 118510034, 118510840, 118512550, 118512551, 118512552, 118512553, 118512554, 118512555, 118512907, 118512913, 118513164, 118513198, gfzf, 118516655, 118517494; prostaglandin-H2 D-isomerase / glutathione transferase: GstS1.
  Bromobenzene-3,4-oxide => 3,4-Dihydro-3-hydroxy-4-S-glutathionyl bromobenzene. Bromobenzene-3,4-oxide + Glutathione <=> 3,4-Dihydro-3-hydroxy-4-S-glutathionyl bromobenzene (R07069, EC 2.5.1.18). Catalysed by glutathione S-transferase: 118502999, 118503000, GstD11, 118503002, 118503003, 118503004, 118503123, 118503124, 118503126, 118503127, 118503128, 118503895, 118504242, 118506978, 118510034, 118510840, 118512550, 118512551, 118512552, 118512553, 118512554, 118512555, 118512907, 118512913, 118513164, 118513198, gfzf, 118516655, 118517494; prostaglandin-H2 D-isomerase / glutathione transferase: GstS1.
  Bromobenzene-2,3-oxide => 2,3-Dihydro-2-S-glutathionyl-3-hydroxy bromobenzene. Bromobenzene-2,3-oxide + Glutathione <=> 2,3-Dihydro-2-S-glutathionyl-3-hydroxy bromobenzene (R07070, EC 2.5.1.18). Catalysed by glutathione S-transferase: 118502999, 118503000, GstD11, 118503002, 118503003, 118503004, 118503123, 118503124, 118503126, 118503127, 118503128, 118503895, 118504242, 118506978, 118510034, 118510840, 118512550, 118512551, 118512552, 118512553, 118512554, 118512555, 118512907, 118512913, 118513164, 118513198, gfzf, 118516655, 118517494; prostaglandin-H2 D-isomerase / glutathione transferase: GstS1.
  Benzo[a]pyrene-7,8-dihydrodiol => 7,8-Dihydro-7-hydroxy-8-S-glutathionyl-benzo[a]pyrene. Benzo[a]pyrene-7,8-dihydrodiol + Glutathione <=> 7,8-Dihydro-7-hydroxy-8-S-glutathionyl-benzo[a]pyrene + H2O (R07084, EC 2.5.1.18). Catalysed by glutathione S-transferase: 118502999, 118503000, GstD11, 118503002, 118503003, 118503004, 118503123, 118503124, 118503126, 118503127, 118503128, 118503895, 118504242, 118506978, 118510034, 118510840, 118512550, 118512551, 118512552, 118512553, 118512554, 118512555, 118512907, 118512913, 118513164, 118513198, gfzf, 118516655, 118517494; prostaglandin-H2 D-isomerase / glutathione transferase: GstS1.
  Benzo[a]pyrene-4,5-oxide => 4,5-Dihydro-4-hydroxy-5-S-glutathionyl-benzo[a]pyrene. Benzo[a]pyrene-4,5-oxide + Glutathione <=> 4,5-Dihydro-4-hydroxy-5-S-glutathionyl-benzo[a]pyrene (R07083, EC 2.5.1.18). Catalysed by glutathione S-transferase: 118502999, 118503000, GstD11, 118503002, 118503003, 118503004, 118503123, 118503124, 118503126, 118503127, 118503128, 118503895, 118504242, 118506978, 118510034, 118510840, 118512550, 118512551, 118512552, 118512553, 118512554, 118512555, 118512907, 118512913, 118513164, 118513198, gfzf, 118516655, 118517494; prostaglandin-H2 D-isomerase / glutathione transferase: GstS1.
  2,2-Dichloroacetaldehyde => S-(2,2-Dichloro-1-hydroxy)ethyl glutathione. 2,2-Dichloroacetaldehyde + Glutathione <=> S-(2,2-Dichloro-1-hydroxy)ethyl glutathione (R07091, EC 2.5.1.18). Catalysed by glutathione S-transferase: 118502999, 118503000, GstD11, 118503002, 118503003, 118503004, 118503123, 118503124, 118503126, 118503127, 118503128, 118503895, 118504242, 118506978, 118510034, 118510840, 118512550, 118512551, 118512552, 118512553, 118512554, 118512555, 118512907, 118512913, 118513164, 118513198, gfzf, 118516655, 118517494; prostaglandin-H2 D-isomerase / glutathione transferase: GstS1.
  1,1-Dichloroethylene epoxide => 2-(S-Glutathionyl)acetyl chloride. 1,1-Dichloroethylene epoxide + Glutathione <=> 2-(S-Glutathionyl)acetyl chloride + Hydrochloric acid (R07092, EC 2.5.1.18). Catalysed by glutathione S-transferase: 118502999, 118503000, GstD11, 118503002, 118503003, 118503004, 118503123, 118503124, 118503126, 118503127, 118503128, 118503895, 118504242, 118506978, 118510034, 118510840, 118512550, 118512551, 118512552, 118512553, 118512554, 118512555, 118512907, 118512913, 118513164, 118513198, gfzf, 118516655, 118517494; prostaglandin-H2 D-isomerase / glutathione transferase: GstS1.
  2-(S-Glutathionyl)acetyl chloride => 2-(S-Glutathionyl)acetyl glutathione. 2-(S-Glutathionyl)acetyl chloride + Glutathione <=> 2-(S-Glutathionyl)acetyl glutathione + Hydrochloric acid (R07094, EC 2.5.1.18). Catalysed by glutathione S-transferase: 118502999, 118503000, GstD11, 118503002, 118503003, 118503004, 118503123, 118503124, 118503126, 118503127, 118503128, 118503895, 118504242, 118506978, 118510034, 118510840, 118512550, 118512551, 118512552, 118512553, 118512554, 118512555, 118512907, 118512913, 118513164, 118513198, gfzf, 118516655, 118517494; prostaglandin-H2 D-isomerase / glutathione transferase: GstS1.
  Chloroacetyl chloride => S-(2-Chloroacetyl)glutathione. Chloroacetyl chloride + Glutathione <=> S-(2-Chloroacetyl)glutathione + Hydrochloric acid (R07093, EC 2.5.1.18). Catalysed by glutathione S-transferase: 118502999, 118503000, GstD11, 118503002, 118503003, 118503004, 118503123, 118503124, 118503126, 118503127, 118503128, 118503895, 118504242, 118506978, 118510034, 118510840, 118512550, 118512551, 118512552, 118512553, 118512554, 118512555, 118512907, 118512913, 118513164, 118513198, gfzf, 118516655, 118517494; prostaglandin-H2 D-isomerase / glutathione transferase: GstS1.
  Chloral hydrate => Trichloroacetate. Chloral hydrate + NAD+ <=> Trichloroacetate + NADH + H+ (R07104, EC 1.2.1.5). Catalysed by aldehyde dehydrogenase (NAD(P)+): Aldh-III (118509675).
  Chloral hydrate => Trichloroethanol. Chloral hydrate + NADH + H+ <=> Trichloroethanol + NAD+ + H2O (R07105, EC 1.1.1.1). Catalysed by S-(hydroxymethyl)glutathione dehydrogenase / alcohol dehydrogenase: Fdh (118506014).
  Trichloroethanol <=> Trichloroethanol glucuronide. Trichloroethanol + UDP-glucuronate <=> Trichloroethanol glucuronide + UDP (R07106, EC 2.4.1.17). Catalysed by glucuronosyltransferase: 118504919, 118504920, 118506220, 118508475, 118509094, 118511553, 118512083, 118513159, 118513160, 118513162, 118513274, 118513862, 118514079, 118514082, 118514446, 118514655, 118516915, 118517662.
  Trichloroethene => S-(1,2-Dichlorovinyl)glutathione. Trichloroethene + Glutathione <=> S-(1,2-Dichlorovinyl)glutathione + Hydrochloric acid (R07100, EC 2.5.1.18). Catalysed by glutathione S-transferase: 118502999, 118503000, GstD11, 118503002, 118503003, 118503004, 118503123, 118503124, 118503126, 118503127, 118503128, 118503895, 118504242, 118506978, 118510034, 118510840, 118512550, 118512551, 118512552, 118512553, 118512554, 118512555, 118512907, 118512913, 118513164, 118513198, gfzf, 118516655, 118517494; prostaglandin-H2 D-isomerase / glutathione transferase: GstS1.
  2-Bromoacetaldehyde => S-(Formylmethyl)glutathione. 2-Bromoacetaldehyde + Glutathione <=> S-(Formylmethyl)glutathione + Hydrobromic acid (R07116, EC 2.5.1.18). Catalysed by glutathione S-transferase: 118502999, 118503000, GstD11, 118503002, 118503003, 118503004, 118503123, 118503124, 118503126, 118503127, 118503128, 118503895, 118504242, 118506978, 118510034, 118510840, 118512550, 118512551, 118512552, 118512553, 118512554, 118512555, 118512907, 118512913, 118513164, 118513198, gfzf, 118516655, 118517494; prostaglandin-H2 D-isomerase / glutathione transferase: GstS1.
  1,2-Dibromoethane => Glutathione episulfonium ion. 1,2-Dibromoethane + Glutathione + H+ <=> Glutathione episulfonium ion + 2 Hydrobromic acid (R07113, EC 2.5.1.18). Catalysed by glutathione S-transferase: 118502999, 118503000, GstD11, 118503002, 118503003, 118503004, 118503123, 118503124, 118503126, 118503127, 118503128, 118503895, 118504242, 118506978, 118510034, 118510840, 118512550, 118512551, 118512552, 118512553, 118512554, 118512555, 118512907, 118512913, 118513164, 118513198, gfzf, 118516655, 118517494; prostaglandin-H2 D-isomerase / glutathione transferase: GstS1.
  Aflatoxin B1-exo-8,9-epoxide => Aflatoxin B1exo-8,9-epoxide-GSH. Aflatoxin B1-exo-8,9-epoxide + Glutathione <=> Aflatoxin B1exo-8,9-epoxide-GSH (R09409, EC 2.5.1.18). Catalysed by glutathione S-transferase: 118502999, 118503000, GstD11, 118503002, 118503003, 118503004, 118503123, 118503124, 118503126, 118503127, 118503128, 118503895, 118504242, 118506978, 118510034, 118510840, 118512550, 118512551, 118512552, 118512553, 118512554, 118512555, 118512907, 118512913, 118513164, 118513198, gfzf, 118516655, 118517494; prostaglandin-H2 D-isomerase / glutathione transferase: GstS1.
  Links 4-(Methylnitrosamino)-1-(3-pyridyl)-1-butanol and 4-(Methylnitrosamino)-1-(3-pyridyl)-1-butanol glucuronide. 4-(Methylnitrosamino)-1-(3-pyridyl)-1-butanol + UDP-glucuronate <=> 4-(Methylnitrosamino)-1-(3-pyridyl)-1-butanol glucuronide + UDP (R09426, EC 2.4.1.17). Catalysed by glucuronosyltransferase: 118504919, 118504920, 118506220, 118508475, 118509094, 118511553, 118512083, 118513159, 118513160, 118513162, 118513274, 118513862, 118514079, 118514082, 118514446, 118514655, 118516915, 118517662.
  Links 4-(Methylnitrosamino)-1-(3-pyridyl)-1-butanol and NNAL-N-glucuronide. 4-(Methylnitrosamino)-1-(3-pyridyl)-1-butanol + UDP-glucuronate <=> NNAL-N-glucuronide + UDP (R09427, EC 2.4.1.17). Catalysed by glucuronosyltransferase: 118504919, 118504920, 118506220, 118508475, 118509094, 118511553, 118512083, 118513159, 118513160, 118513162, 118513274, 118513862, 118514079, 118514082, 118514446, 118514655, 118516915, 118517662.

Compounds on the reference map, across all species:
Nicotine; Naphthalene; 1,4-Naphthoquinone; Naphthalene-1,2-diol; 1,2-Dihydronaphthalene-1,2-diol; Chloroacetic acid; Trichloroethene; Aflatoxin B1; Chloral hydrate; Trichloroethanol; Benzo[a]pyrene; Bromobenzene; 1,2-Dibromoethane; TCE epoxide; Dichloroacetate; Trichloroacetate; Aflatoxin B1exo-8,9-epoxide-GSH; 2-Naphthol; 1-Naphthol; 1,1-Dichloroethylene; 1-Nitronaphthalene; 4-Bromophenol; 9-Hydroxybenzo[a]pyrene; 1,2-Naphthoquinone; 1,2-Dihydroxy-3,4-epoxy-1,2,3,4-tetrahydronaphthalene; 1,4-Dihydroxynaphthalene; (1R,2S)-Naphthalene 1,2-oxide; (1S,2R)-Naphthalene 1,2-oxide; 1-Nitrosonaphthalene; N-Hydroxy-1-aminonaphthalene; 1-Naphthylamine; (1R)-Hydroxy-(2R)-glutathionyl-1,2-dihydronaphthalene; (1S)-Hydroxy-(2S)-glutathionyl-1,2-dihydronaphthalene; (1R)-Glutathionyl-(2R)-hydroxy-1,2-dihydronaphthalene; (1R)-Hydroxy-(2R)-N-acetyl-L-cysteinyl-1,2-dihydronaphthalene; (1R)-N-Acetyl-L-cysteinyl-(2R)-hydroxy-1,2-dihydronaphthalene; (1S)-Hydroxy-(2S)-N-acetyl-L-cysteinyl-1,2-dihydronaphthalene; (1R,2R)-3-[(1,2-Dihydro-2-hydroxy-1-naphthalenyl)thio]-2-oxopropanoic acid; 1-Nitronaphthalene-5,6-oxide; 1-Nitro-5,6-dihydroxy-dihydronaphthalene; 1-Nitronaphthalene-7,8-oxide; 1-Nitro-7-hydroxy-8-glutathionyl-7,8-dihydronaphthalene; 1-Nitro-7-glutathionyl-8-hydroxy-7,8-dihydronaphthalene; 1-Nitro-5-hydroxy-6-glutathionyl-5,6-dihydronaphthalene; 1-Nitro-5-glutathionyl-6-hydroxy-5,6-dihydronaphthalene; Bromobenzene-3,4-oxide; Bromobenzene-2,3-oxide; 2-Bromophenol; Bromobenzene-2,3-dihydrodiol; 4-Bromocatechol; Bromobenzene-3,4-dihydrodiol; 4-Bromophenol-2,3-epoxide; 4-Bromo-3,5-cyclohexadiene-1,2-dione; 3,4-Dihydro-3-hydroxy-4-S-glutathionyl bromobenzene; 2,3-Dihydro-2-S-glutathionyl-3-hydroxy bromobenzene; Benzo[a]pyrene-9,10-oxide; Benzo[a]pyrene-7,8-oxide; Benzo[a]pyrene-4,5-oxide; Benzo[a]pyrene-7,8-dihydrodiol; Benzo[a]pyrene-7,8-dihydrodiol-9,10-oxide; 9-Hydroxybenzo[a]pyrene-4,5-oxide; 4,5-Dihydro-4-hydroxy-5-S-glutathionyl-benzo[a]pyrene; 7,8-Dihydro-7-hydroxy-8-S-glutathionyl-benzo[a]pyrene; 1,1-Dichloroethylene epoxide; 2,2-Dichloroacetaldehyde; Chloroacetyl chloride; 2,2-Dichloro-1,1-ethanediol; S-(2,2-Dichloro-1-hydroxy)ethyl glutathione; 2-S-Glutathionyl acetate; 2-(S-Glutathionyl)acetyl glutathione; S-(2-Chloroacetyl)glutathione; 2-(S-Glutathionyl)acetyl chloride; Chloral; Dichloroacetyl chloride; S-(1,2-Dichlorovinyl)glutathione; Trichloroethanol glucuronide; 2-Bromoacetaldehyde; S-(Formylmethyl)glutathione; Thiodiacetic acid; Thiodiacetic acid sulfoxide; Glutathione episulfonium ion; S-(2-Hydroxyethyl)glutathione; S-(2-Hydroxyethyl)-N-acetyl-L-cysteine; S-[2-(N7-Guanyl)ethyl]-N-acetyl-L-cysteine; 4-(N-Nitrosomethylamino)-1-(3-pyridyl)-1-butanone; Aflatoxin M1; 7,12-Dimethylbenz[a]anthracene; 1a,11b-Dihydro-4,9-dimethylbenz[a]anthra[3,4-b]oxirene; trans-3,4-Dihydro-3,4-dihydroxy-7,12-dimethylbenz[a]anthracene; (1aalpha,2beta,3alpha,11calpha)-1a,2,3,11c-Tetrahydro-6,11-dimethylbenzo[6,7]phenanthro[3,4-b]oxirene-2,3-diol; 7-Hydroxymethyl-12-methylbenz[a]anthracene; 7-Hydroxymethyl-12-methylbenz[a]anthracene sulfate; 4-[(Hydroxymethyl)nitrosoamino]-1-(3-pyridinyl)-1-butanone; 4-(Nitrosoamino)-1-(3-pyridinyl)-1-butanone; 4-Hydroxy-1-(3-pyridinyl)-1-butanone; 4-Hydroxy-4-(methylnitrosoamino)-1-(3-pyridinyl)-1-butanone; 4-Oxo-1-(3-pyridyl)-1-butanone; N-Nitrosomethanamine; 3-Succinoylpyridine; 4-(Methylnitrosamino)-1-(3-pyridyl)-1-butanol; 1-(Methylnitrosoamino)-4-(3-pyridinyl)-1,4-butanediol; 5-(3-Pyridyl)-2-hydroxytetrahydrofuran; gamma-Hydroxy-3-pyridinebutanoate; alpha-[3-[(Hydroxymethyl)nitrosoamino]propyl]-3-pyridinemethanol; alpha-[3-(Nitrosoamino)propyl]-3-pyridinemethanol; 1-(3-Pyridinyl)-1,4-butanediol; Aflatoxin Q1; Aflatoxin B1-exo-8,9-epoxide; Aflatoxin B1 diol; Aflatoxin B1 dialdehyde; 6-[2,3-Dihydroxy-1-(hydroxymethyl)propyl]-1,2-dihydro-7-hydroxy-9-methoxy-cyclopenta[c][1]benzopyran-3,4-dione; 1,2,3,4-Tetrahydro-alpha,7-dihydroxy-beta-(hydroxymethyl)-9-methoxy-3,4-dioxocyclopenta[c][1]benzopyran-6-propanal; alpha-(1,2-Dihydroxyethyl)-1,2,3,4-tetrahydro-7-hydroxy-9-methoxy-3,4-dioxocyclopenta[c][1]benzopyran-6-acetaldehyde; Aflatoxin-M1-8,9-epoxide; Aflatoxin B1-endo-8,9-epoxide; 4-(Methylnitrosamino)-1-(1-oxido-3-pyridinyl)-1-butanone; 4-(Methylnitrosamino)-1-(3-pyridyl-N-oxide)-1-butanol; 7,12-Dimethylbenz[a]anthracene 5,6-oxide; 4-(Methylnitrosamino)-1-(3-pyridyl)-1-butanol glucuronide; NNAL-N-glucuronide; trans-5,6-Dihydro-5,6-dihydroxy-7,12-dimethylbenz[a]anthracene
